Organism: Filimonas lacunae NBRC 104114, genome GCF_002355595.1 (Bacteroidota); 2 of 24 orthologous groups of one pathway present.

- CysG, Uroporphyrinogen-III C-methyltransferase (COG0007; EC 2.1.1.107): FLA_RS17560 (WP_076381373.1, 263 aa), FLA_RS23405 (WP_076374907.1, 283 aa)
  uroporphyrinogen III + 2 S-adenosyl-L-methionine = precorrin-2 + 2 S-adenosyl-L-homocysteine + H(+)
- PduO, Cob(II)alamin adenosyltransferase (COG2096; EC 2.5.1.17): FLA_RS23460 (WP_076374925.1, 186 aa)
  (1) 2 cob(II)alamin + reduced [electron-transfer flavoprotein] + 2 ATP = 2 adenosylcob(III)alamin + 2 triphosphate + oxidized [electron-transfer flavoprotein] + 3 H(+). (2) 2 cob(II)yrinate a,c diamide + reduced [electron-transfer flavoprotein] + 2 ATP = 2 adenosylcob(III)yrinate a,c-diamide + 2 triphosphate + oxidized [electron-transfer flavoprotein] + 3 H(+)
Not found in this genome: CobF (COG2243), CobJ (COG1010), CobM (COG2875), CobK (COG2099), CobL (COG2241), CobL (COG2242), CobH (COG2082), CobB (COG1797), CobN (COG1429), CobT2 (COG4547), BtuR (COG2109), CobQ (COG1492), CbiB (COG1270), CobY (COG2266), CobU (COG2087), CobS (COG0368), CbiK (COG4822), SirB (COG2138), CbiG (COG2073), CbiD (COG1903), CobT (COG2038), CbiZ (COG1865)

Pathway or system: Cobalamine/B12 biosynthesis.
